Organism: Oryza sativa Kitaake
Source: MapMan bin assignment (PLAZA 5.0)

Genes assigned to this bin (2):
- OsKitaake03g282500
- OsKitaake03g174700

MapMan bin: Protein biosynthesis > ribosome biogenesis > small ribosomal subunit (SSU) > SSU proteome > component RPS21
Identifier: 17.1.3.1.23
Parent bin: Protein biosynthesis > ribosome biogenesis > small ribosomal subunit (SSU) > SSU proteome
